A KEGG organism pathway
Organism: Saccharibacillus brassicae (Prokaryotes > Bacteria > Bacilli > Saccharibacillus)
Derived from the reference map by orthology, which does not show that the pathway is active here.

Reactions
  L-Methionine => S-Adenosyl-L-methionine. Orthophosphate + Diphosphate + S-Adenosyl-L-methionine <=> ATP + L-Methionine + H2O (R00177, EC 2.5.1.6). Catalysed by S-adenosylmethionine synthetase: FFV09_08385.
  cis-beta-D-Glucosyl-2-hydroxycinnamate => cis-2-Hydroxycinnamate. cis-beta-D-Glucosyl-2-hydroxycinnamate + H2O <=> cis-2-Hydroxycinnamate + D-Glucose (R04998, EC 3.2.1.21). Catalysed by beta-glucosidase: FFV09_02190, FFV09_04555, FFV09_09975, FFV09_10965, FFV09_11560, FFV09_15375, FFV09_17155, FFV09_19170; beta-glucosidase: FFV09_07225.
  3-Dehydroshikimate => 3,5-Dehydroshikimate. 3-Dehydroshikimate + NADP+ <=> 3,5-Dehydroshikimate + NADPH + H+ (R12885, EC 1.1.1.25). Catalysed by shikimate dehydrogenase: FFV09_03390.

Name of this pathway: Biosynthesis of various plant secondary metabolites - Saccharibacillus brassicae
KEGG pathway saca00999
Class: Metabolism > Biosynthesis of other secondary metabolites
